amino acid metabolism > synthesis > branched chain group > common > acetolactate synthase
Eucalyptus grandis, MapMan bin assignment (MapMan 3, Phytozome 201)

Identifier: 13.1.4.1.1
Parent bin: amino acid metabolism > synthesis > branched chain group > common

Genes assigned to this bin (2):
- LOC104428082 (acetolactate synthase small subunit 2, chloroplastic)
- LOC104457191 (acetolactate synthase small subunit 1, chloroplastic)
